FAD biosynthesis in Planotetraspora thailandica

Class: Cofactor biosynthesis. Proteins placed by automatic annotation (unreviewed entries).

Sub-pathway: FAD from FMN
Step 1 of 1: FAD synthase (EC 2.7.7.2); riboflavin kinase (EC 2.7.1.26). Genes: Pth03_35290 (A0A8J3VCV3)
  FMN + ATP + H(+) = FAD + diphosphate [RHEA:17237]
  riboflavin + ATP = FMN + ADP + H(+) [RHEA:14357]
